UDP-α-D-glucuronate biosynthesis (from UDP-glucose)

Organism: Oropetium thomaeum
Source: OthomaeumCyc enzyme list, placed on PMN pathways by enzyme name (computationally predicted pathway/genome database)

Identifier: PWY-7346
Synonyms: UDP-α-D-glucuronate biosynthesis; UDP-glucuronic acid biosynthesis (from UDP-glucose); UDP-GlcA biosynthesis
Pathway class: UDP-sugar Biosynthesis
Part of: UDP-α-D-xylose biosynthesis
Linked pathways: UDP-α-D-glucose -> UDP-α-D-glucose biosynthesis I
Evidence in the reference record: experimental

Summary (from the reference record of this pathway):
General Background UDP-α-D-glucuronate is a common compound found in all kingdoms of life. In some Gram-negative bacteria it is a precursor for synthesis of the O-antigen, a component of the outer membrane lipopolysaccharides (see superpathway of UDP-glucose-derived O-antigen building blocks biosynthesis), or of cell wall components such as colanic acid (see colanic acid building blocks biosynthesis). In some Gram-positive bacteria it is involved in the synthesis of the capsular polysaccharide [PMID 7929009]. In plants a large amount of the cell-wall biomass is derived from UDP-α-D-glucuronate through the complex interconversion of nucleotide sugars (for review see [PMID 15134748]). UDP-α-D-glucuronate is converted to a number of other sugars including UDP-α-D-galacturonate, UDP-α-D-xylose and UDP-β-L-arabinopyranose (see UDP-sugars interconversion), which form diverse plant cell wall hemicellulose polymers. In animals UDP-α-D-glucuronate is an intermediate in the synthesis of L-ascorbate by certain organsisms (see L-ascorbate biosynthesis IV and L-ascorbate biosynthesis V). The other anomeric form, β-D-glucuronate, is found in glycosaminoglycan side chains of proteoglycan core proteins and polymers, such as hyaluronan and chondroitin sulfate. It is also the substrate for liver glucuronosyltransferases that glucuronidate xenobiotics and some endogenous compounds in an important pathway for the metabolism of toxins and drugs. The resulting glucuronides are rapidly excreted through the biliary tract or kidneys (in [PMID 9737970]). About This Pathway The most common route for formation of UDP-α-D-glucuronate is by the hydroxylation of UDP-α-D-glucose, catalyzed by EC 1.1.1.22, UDP-glucose 6-dehydrogenase. A second route has been observed in plants, starting with the polyol myo-inositol (see UDP-α-D-glucuronate biosynthesis (from myo-inositol)).

Reactions in order:
1. UDP-α-D-glucose + H2O + 2 NAD+ => UDP-α-D-glucuronate + 2 NADH + 3 H+ (EC 1.1.1.22; UGD-RXN)
   enzyme: UDP-glucose 6-dehydrogenase, encoded by Oropetium_20150105_00483, Oropetium_20150105_13768, Oropetium_20150105_19038, Oropetium_20150105_19037, Oropetium_20150105_07617, Oropetium_20150105_08494

Genes (6): Oropetium_20150105_00483, Oropetium_20150105_13768, Oropetium_20150105_19038, Oropetium_20150105_19037, Oropetium_20150105_07617, Oropetium_20150105_08494
